Organism: Spirodela polyrhiza
Source: MapMan bin assignment (PLAZA 5.0)

Genes assigned to this bin (2):
- Spipo4G0044900
- Spipo1G0044000

MapMan bin: RNA biosynthesis > RNA polymerase II-dependent transcription > transcription co-activation > TFIId complex > component HAF/TAF1
Identifier: 15.3.4.2.2
Parent bin: RNA biosynthesis > RNA polymerase II-dependent transcription > transcription co-activation > TFIId complex
